# Protein modification > acetylation > NatC N-terminal acetylase complex > auxiliary component NAA35

Organism: Brassica napus
Source: MapMan bin assignment (PLAZA 5.0)

Genes assigned to this bin (2):
- A06p26710
- C03p67700

Identifier: 18.2.3.2
Parent bin: Protein modification > acetylation > NatC N-terminal acetylase complex
